Protein lipoylation via endogenous pathway in Frigidibacter mobilis

Class: Protein modification. Proteins placed by automatic annotation (unreviewed entries).

Sub-pathway: protein N(6)-(lipoyl)lysine from octanoyl-[acyl-carrier-protein]
Step 1 of 2: lipoyl(octanoyl) transferase (EC 2.3.1.181). Genes: lipB (AKL17_2680, A0A165SPM4)
  octanoyl-[ACP] + L-lysyl-[protein] = N(6)-octanoyl-L-lysyl-[protein] + holo-[ACP] + H(+) [RHEA:17665]
Step 2 of 2: lipoyl synthase (EC 2.8.1.8). Genes: lipA (AKL17_2096, A0A159Z2R7)
  [[Fe-S] cluster scaffold protein carrying a second [4Fe-4S](2+) cluster] + N(6)-octanoyl-L-lysyl-[protein] + 2 oxidized [2Fe-2S]-[ferredoxin] + 2 S-adenosyl-L-methionine + 4 H(+) = [[Fe-S] cluster scaffold protein] + N(6)-[(R)-dihydrolipoyl]-L-lysyl-[protein] + 4 Fe(3+) + 2 hydrogen sulfide + 2 5'-deoxyadenosine + 2 L-methionine + 2 reduced [2Fe-2S]-[ferredoxin] [RHEA:16585]
